Serine biosynthesis in Petrotoga mobilis SJ95

Genome GCF_000018605.1 (Thermotogota); 2 of 4 orthologous groups present.

- SerA, Phosphoglycerate dehydrogenase (COG0111; EC 1.1.1.95): PMOB_RS01150 (WP_012208076.1, 328 aa), PMOB_RS01325 (WP_012208109.1, 310 aa), PMOB_RS02280 (WP_012208284.1, 342 aa)
  (2R)-3-phosphoglycerate + NAD(+) = 3-phosphooxypyruvate + NADH + H(+)
- GlyA, Glycine/serine hydroxymethyltransferase (COG0112; EC 2.1.2.1): PMOB_RS07540 (WP_012209270.1, 423 aa)
  (6R)-5,10-methylene-5,6,7,8-tetrahydrofolate + glycine + H2O = (6S)-5,6,7,8-tetrahydrofolate + L-serine
Not found in this genome: SerC (COG1932), SerB (COG0560)
